L-proline biosynthesis in Oceanobacillus limi

Class: Amino-acid biosynthesis. Proteins placed by automatic annotation (unreviewed entries).

Sub-pathway: L-glutamate 5-semialdehyde from L-ornithine
Step 1 of 1: ornithine aminotransferase (EC 2.6.1.13). Genes: rocD (SAMN05216389_10628, A0A1I0C4I7)
  a 2-oxocarboxylate + L-ornithine = L-glutamate 5-semialdehyde + an L-alpha-amino acid [RHEA:13877]

Sub-pathway: L-proline from L-glutamate 5-semialdehyde
Step 1 of 1: pyrroline-5-carboxylate reductase (EC 1.5.1.2). Genes: proC (SAMN05216389_106126, A0A1I0CAW9)
  L-proline + NAD(+) = (S)-1-pyrroline-5-carboxylate + NADH + 2 H(+) [RHEA:14105]
  L-proline + NADP(+) = (S)-1-pyrroline-5-carboxylate + NADPH + 2 H(+) [RHEA:14109]
